L-isoleucine degradation II in Enterocloster clostridioformis
Subsystem of YL32 (AGStecher/OMM12-Resource), a genome-scale metabolic model of Enterocloster clostridioformis. It holds 21 reactions and 8 genes.

- NAD + Ethanol <-> H+ + NADH + Acetaldehyde in the cytosol. Ethanol:NAD+ oxidoreductase (EC 1.1.1.1), encoded by QQR03842_1.
- NAD + Glycerol <-> H+ + NADH + D-Glyceraldehyde in the cytosol. Glycerol:NAD+ oxidoreductase (EC 1.1.1.1), encoded by QQR02659_1 or QQR02731_1 or QQR02739_1 or QQR03842_1.
- 2-Oxoglutarate + L-Leucine <-> L-Glutamate + 4MOP in the cytosol. L-Leucine:2-oxoglutarate aminotransferase (EC 2.6.1.42), encoded by QQR04067_1.
- 2-Oxoglutarate + L-Valine <-> L-Glutamate + 3-Methyl-2-oxobutanoate in the cytosol. L-Valine:2-oxoglutarate aminotransferase (EC 2.6.1.42), encoded by QQR04067_1.
- 2-Oxoglutarate + L-Isoleucine <-> L-Glutamate + 3MOP in the cytosol. L-Isoleucine:2-oxoglutarate aminotransferase (EC 2.6.1.42), encoded by QQR04067_1.
- H+ + 3MOP -> CO2 + 2-Methylbutanal in the cytosol. (3S)-3-Methyl-2-oxopentanoate carboxy-lyase (EC 4.1.1.72), no gene assigned.
- NAD + Retinol <-> H+ + NADH + Retinal in the cytosol. Retinol:NAD+ oxidoreductase (EC 1.1.1.1), encoded by QQR03842_1.
- H+ + NADH + Propanal <-> NAD + Optal in the cytosol. Propane-1,3-diol:NAD+ 1-oxidoreductase (EC 1.1.1.1), encoded by QQQ99332_1 or QQR00277_1 or QQR02671_1 or QQR03842_1.
- NAD + 2-phenylethanol <-> H+ + NADH + alpha-Tolualdehyde in the cytosol. Phenylethylalcohol:NAD+ oxidoreductase (EC 1.1.1.1), encoded by QQR03842_1.
- NAD + Tyrosol <-> H+ + NADH + 4-Hydroxyphenylacetaldehyde in the cytosol. 4-Hydroxyphenylethanol:NAD+ oxidoreductase (EC 1.1.1.1), encoded by QQR03842_1.
- NAD + 5beta-Cholestane-3alpha,7alpha,26-triol <-> H+ + NADH + 3alpha,7alpha-Dihydroxy-5beta-cholestan-26-al in the cytosol. rxn03282 (EC 1.1.1.1), encoded by QQR03842_1.
- NAD + 3,4-Dihydroxyphenylethyleneglycol <-> H+ + NADH + 3,4-Dihydroxymandelaldehyde in the cytosol. 3,4-Dihydroxyphenylethyleneglycol:NAD+ oxidoreductase (EC 1.1.1.1), encoded by QQR03842_1.
- NAD + Isoamyl alcohol <-> H+ + NADH + 3-Methylbutanal in the cytosol. 3-Methylbutanol:NAD(P) oxidoreductase (EC 1.1.1.1), encoded by QQR03842_1.
- NAD + 1-Naphthalenemethanol <-> H+ + NADH + 1-Naphthaldehyde in the cytosol. 1-hydroxymethylnaphthalene:NAD+ oxidoreductase (EC 1.1.1.1), encoded by QQR03842_1.
- NAD + (2-Naphthyl)methanol <-> H+ + NADH + 2-Naphthaldehyde in the cytosol. (2-naphthyl)methanol:NAD+ oxidoreductase (EC 1.1.1.1), encoded by QQR03842_1.
- H+ + NADH + Chloral hydrate -> H2O + NAD + Trichloroethanol in the cytosol. Trichloroethanol:NAD+ oxidoreductase (EC 1.1.1.1), encoded by QQR03842_1.
- H+ + NADH + Aldophosphamide <-> NAD + Alcophosphamide in the cytosol. alcophosphamide:NAD+ oxidoreductase (EC 1.1.1.1), encoded by QQR03842_1.
- NAD + 2-Phenyl-1,3-propanediol monocarbamate <-> H+ + NADH + 3-Carbamoyl-2-phenylpropionaldehyde in the cytosol. 2-phenyl-1,3-propanediol monocarbamate:NAD+ oxidoreductase (EC 1.1.1.1), encoded by QQR03842_1.
- NAD + 4-Hydroxy-5-phenyltetrahydro-1,3-oxazin-2-one <-> H+ + NADH + 5-Phenyl-1,3-oxazinane-2,4-dione in the cytosol. 4-hydroxy-5-phenyltetrahydro-1,3-oxazin-2-one:NAD+ oxidoreductase (EC 1.1.1.1), encoded by QQR03842_1.
- NAD + trans-3-Chloro-2-propene-1-ol <-> H+ + NADH + 3-Chloroallyl aldehyde in the cytosol. trans-3-Chloro-2-propene-1-ol:NAD+ oxidoreductase (EC 1.1.1.1), encoded by QQR03842_1.
- NAD + cis-3-Chloro-2-propene-1-ol <-> H+ + NADH + cis-3-Chloroallyl aldehyde in the cytosol. cis-3-Chloro-2-propene-1-ol:NAD+ oxidoreductase (EC 1.1.1.1), encoded by QQR03842_1.

Genes: QQR03842_1, QQR02659_1, QQR02731_1, QQR02739_1, QQR04067_1, QQQ99332_1, QQR00277_1, QQR02671_1